FMN biosynthesis in Weissella bombi

Class: Cofactor biosynthesis. Proteins placed by automatic annotation (unreviewed entries).

Sub-pathway: FMN from riboflavin (ATP route)
Step 1 of 1: riboflavin kinase (EC 2.7.1.26); FAD synthase (EC 2.7.7.2). Genes: GA0061074_10123 (A0A1C3YP17)
  riboflavin + ATP = FMN + ADP + H(+) [RHEA:14357]
  FMN + ATP + H(+) = FAD + diphosphate [RHEA:17237]
